# Aminopropylcadaverine Biosynthesis (PW490883)

Organism: Bacteroides sp. 1_1_30
Category: Metabolic
Propagated by homology from PW002039

## Genes in the diagram
HMPREF0127_00448

## Compounds and other labels in the diagram
5'-Methylthioadenosine; Aminopropylcadaverine; Cadaverine; Carbon dioxide; Decarboxy-SAM; Hydrogen Ion; L-Lysine; Protein

## Description
Aminopropylcadaverine, a polyamine, is the final product of aminopropylcadaverine biosynthesis pathway. Polyamines are involved in protein synthesis, DNA and RNA related processes, as well as the facilitation of cell stress resistance and membrane integrity; therefore polyamines are essential for cell growth. In this pathway, L-lysine is produced by lysine biosynthesis, then lysine decarboxylase will convert L-lysine into cadaverine. In the final step, spermidine synthase will catalyze cadaverine and decarboxy-SAM to aminopropylcadaverine as well as 5'-Methylthioadenosine.